Aeromonas_bestiarum_S25_bc25_testmultiplegenomes (TheMEMOLab/SalmonMicrobialGenomeAtlas_SMGA): Fatty acid elongation
Organism: Aeromonas bestiarum
14 reactions and 9 genes.
The model file names no subsystems; reactions are grouped by the subsystem or pathway that their identifiers have in BiGG, VMH, KEGG or MetaCyc, so a group may be only a fragment of its pathway.

1. butanoyl CoA acetyl CoA C butanoyltransferase, EC 2.3.1.16, 2.3.1.9
   Acetyl-CoA + Butanoyl-CoA <=> Coenzyme A + 3-Oxohexanoyl-CoA  (cytosol)
   Genes: (Aeromonas_bestiarum_S25_bc25__testmultiplegenomes.RAST.CDS.2440 or Aeromonas_bestiarum_S25_bc25__testmultiplegenomes.RAST.CDS.232 or Aeromonas_bestiarum_S25_bc25__testmultiplegenomes.RAST.CDS.2335) or Aeromonas_bestiarum_S25_bc25__testmultiplegenomes.RAST.CDS.2440

2. S hydroxyhexanoyl CoA NAD plus oxidoreductase, EC 1.1.1.211, 1.1.1.35
   Nicotinamide adenine dinucleotide + (S)-3-Hydroxyhexanoyl-CoA <=> H+ + Nicotinamide adenine dinucleotide - reduced + 3-Oxohexanoyl-CoA  (cytosol)
   Genes: Aeromonas_bestiarum_S25_bc25__testmultiplegenomes.RAST.CDS.233 or Aeromonas_bestiarum_S25_bc25__testmultiplegenomes.RAST.CDS.2336

3. Palmitoyl CoA hydrolase, EC 3.1.2.2, 3.1.2.22
   H2O + Palmitoyl-CoA (n-C16:0CoA) => H+ + Coenzyme A + Hexadecanoate (n-C16:0)  (cytosol)
   Genes: Aeromonas_bestiarum_S25_bc25__testmultiplegenomes.RAST.CDS.3276

4. Octanoyl CoA acetyl CoA C acyltransferase, EC 2.3.1.16
   Acetyl-CoA + Octanoyl-CoA (n-C8:0CoA) <=> Coenzyme A + 3-Oxodecanoyl-CoA  (cytosol)
   Genes: (Aeromonas_bestiarum_S25_bc25__testmultiplegenomes.RAST.CDS.2440 or Aeromonas_bestiarum_S25_bc25__testmultiplegenomes.RAST.CDS.232 or Aeromonas_bestiarum_S25_bc25__testmultiplegenomes.RAST.CDS.2335) or (Aeromonas_bestiarum_S25_bc25__testmultiplegenomes.RAST.CDS.232 or Aeromonas_bestiarum_S25_bc25__testmultiplegenomes.RAST.CDS.2440 or Aeromonas_bestiarum_S25_bc25__testmultiplegenomes.RAST.CDS.2335)

5. myristoyl CoA acetylCoA C myristoyltransferase, EC 2.3.1.155, 2.3.1.16
   Acetyl-CoA + Tetradecanoyl-CoA (n-C14:0CoA) <=> Coenzyme A + 3-Oxohexadecanoyl-CoA  (cytosol)
   Genes: Aeromonas_bestiarum_S25_bc25__testmultiplegenomes.RAST.CDS.2335 or Aeromonas_bestiarum_S25_bc25__testmultiplegenomes.RAST.CDS.2440 or Aeromonas_bestiarum_S25_bc25__testmultiplegenomes.RAST.CDS.232

6. S 3 Hydroxydodecanoyl CoA hydro lyase, EC 4.2.1.17, 4.2.1.74
   (S)-3-Hydroxydodecanoyl-CoA <=> H2O + Trans-Dodec-2-enoyl-CoA  (cytosol)
   Genes: (Aeromonas_bestiarum_S25_bc25__testmultiplegenomes.RAST.CDS.2336 or Aeromonas_bestiarum_S25_bc25__testmultiplegenomes.RAST.CDS.233 or Aeromonas_bestiarum_S25_bc25__testmultiplegenomes.RAST.CDS.2755 or Aeromonas_bestiarum_S25_bc25__testmultiplegenomes.RAST.CDS.4176) or Aeromonas_bestiarum_S25_bc25__testmultiplegenomes.RAST.CDS.2739

7. S 3 Hydroxyhexadecanoyl CoA hydro lyase, EC 4.2.1.17, 4.2.1.74
   (S)-3-Hydroxyhexadecanoyl-CoA <=> H2O + Trans-Hexadec-2-enoyl-CoA  (cytosol)
   Genes: (Aeromonas_bestiarum_S25_bc25__testmultiplegenomes.RAST.CDS.4176 or Aeromonas_bestiarum_S25_bc25__testmultiplegenomes.RAST.CDS.2755 or Aeromonas_bestiarum_S25_bc25__testmultiplegenomes.RAST.CDS.2336 or Aeromonas_bestiarum_S25_bc25__testmultiplegenomes.RAST.CDS.233) or Aeromonas_bestiarum_S25_bc25__testmultiplegenomes.RAST.CDS.2739

8. S 3 Hydroxytetradecanoyl CoA hydro lyase, EC 4.2.1.17, 4.2.1.74
   (S)-3-Hydroxytetradecanoyl-CoA <=> H2O + Trans-Tetradec-2-enoyl-CoA  (cytosol)
   Genes: (Aeromonas_bestiarum_S25_bc25__testmultiplegenomes.RAST.CDS.2336 or Aeromonas_bestiarum_S25_bc25__testmultiplegenomes.RAST.CDS.233 or Aeromonas_bestiarum_S25_bc25__testmultiplegenomes.RAST.CDS.2755 or Aeromonas_bestiarum_S25_bc25__testmultiplegenomes.RAST.CDS.4176) or Aeromonas_bestiarum_S25_bc25__testmultiplegenomes.RAST.CDS.2739

9. Decanoyl CoA acetyl CoA C acyltransferase, EC 2.3.1.16
   Acetyl-CoA + Decanoyl-CoA (n-C10:0CoA) <=> Coenzyme A + 3-Oxododecanoyl-CoA  (cytosol)
   Genes: (Aeromonas_bestiarum_S25_bc25__testmultiplegenomes.RAST.CDS.2440 or Aeromonas_bestiarum_S25_bc25__testmultiplegenomes.RAST.CDS.232 or Aeromonas_bestiarum_S25_bc25__testmultiplegenomes.RAST.CDS.2335) or (Aeromonas_bestiarum_S25_bc25__testmultiplegenomes.RAST.CDS.232 or Aeromonas_bestiarum_S25_bc25__testmultiplegenomes.RAST.CDS.2440 or Aeromonas_bestiarum_S25_bc25__testmultiplegenomes.RAST.CDS.2335)

10. S Hydroxydecanoyl CoA hydro lyase, EC 4.2.1.17, 4.2.1.74
   (S)-3-Hydroxydecanoyl-CoA <=> H2O + Trans-Dec-2-enoyl-CoA  (cytosol)
   Genes: (Aeromonas_bestiarum_S25_bc25__testmultiplegenomes.RAST.CDS.2755 or Aeromonas_bestiarum_S25_bc25__testmultiplegenomes.RAST.CDS.4176 or Aeromonas_bestiarum_S25_bc25__testmultiplegenomes.RAST.CDS.233 or Aeromonas_bestiarum_S25_bc25__testmultiplegenomes.RAST.CDS.2336) or Aeromonas_bestiarum_S25_bc25__testmultiplegenomes.RAST.CDS.2739

11. S Hydroxyoctanoyl CoA hydro lyase, EC 4.2.1.17, 4.2.1.74
   (S)-3-Hydroxyoctanoyl-CoA <=> H2O + Trans-Oct-2-enoyl-CoA  (cytosol)
   Genes: (Aeromonas_bestiarum_S25_bc25__testmultiplegenomes.RAST.CDS.2336 or Aeromonas_bestiarum_S25_bc25__testmultiplegenomes.RAST.CDS.233 or Aeromonas_bestiarum_S25_bc25__testmultiplegenomes.RAST.CDS.4176 or Aeromonas_bestiarum_S25_bc25__testmultiplegenomes.RAST.CDS.2755) or Aeromonas_bestiarum_S25_bc25__testmultiplegenomes.RAST.CDS.2739

12. Hexanoyl CoA acetyl CoA C acyltransferase, EC 2.3.1.16
   Acetyl-CoA + Hexanoyl-CoA (n-C6:0CoA) <=> Coenzyme A + 3-Oxooctanoyl-CoA  (cytosol)
   Genes: Aeromonas_bestiarum_S25_bc25__testmultiplegenomes.RAST.CDS.232 or Aeromonas_bestiarum_S25_bc25__testmultiplegenomes.RAST.CDS.2440 or Aeromonas_bestiarum_S25_bc25__testmultiplegenomes.RAST.CDS.2335

13. S Hydroxyhexanoyl CoA hydro lyase, EC 4.2.1.-, 4.2.1.17, 4.2.1.74
   (S)-3-Hydroxyhexanoyl-CoA <=> H2O + Trans-Hex-2-enoyl-CoA  (cytosol)
   Genes: Aeromonas_bestiarum_S25_bc25__testmultiplegenomes.RAST.CDS.2739 or (Aeromonas_bestiarum_S25_bc25__testmultiplegenomes.RAST.CDS.2755 or Aeromonas_bestiarum_S25_bc25__testmultiplegenomes.RAST.CDS.4176 or Aeromonas_bestiarum_S25_bc25__testmultiplegenomes.RAST.CDS.233 or Aeromonas_bestiarum_S25_bc25__testmultiplegenomes.RAST.CDS.2336)

14. Lauroyl CoA acetyl CoA C acyltransferase, EC 2.3.1.16
   Acetyl-CoA + Dodecanoyl-CoA (n-C12:0CoA) <=> Coenzyme A + 3-Oxotetradecanoyl-CoA  (cytosol)
   Genes: (Aeromonas_bestiarum_S25_bc25__testmultiplegenomes.RAST.CDS.2440 or Aeromonas_bestiarum_S25_bc25__testmultiplegenomes.RAST.CDS.232 or Aeromonas_bestiarum_S25_bc25__testmultiplegenomes.RAST.CDS.2335) or (Aeromonas_bestiarum_S25_bc25__testmultiplegenomes.RAST.CDS.2335 or Aeromonas_bestiarum_S25_bc25__testmultiplegenomes.RAST.CDS.2440 or Aeromonas_bestiarum_S25_bc25__testmultiplegenomes.RAST.CDS.232)

Genes: Aeromonas_bestiarum_S25_bc25__testmultiplegenomes.RAST.CDS.2440, Aeromonas_bestiarum_S25_bc25__testmultiplegenomes.RAST.CDS.232, Aeromonas_bestiarum_S25_bc25__testmultiplegenomes.RAST.CDS.2335, Aeromonas_bestiarum_S25_bc25__testmultiplegenomes.RAST.CDS.3276, Aeromonas_bestiarum_S25_bc25__testmultiplegenomes.RAST.CDS.2336, Aeromonas_bestiarum_S25_bc25__testmultiplegenomes.RAST.CDS.233, Aeromonas_bestiarum_S25_bc25__testmultiplegenomes.RAST.CDS.2755, Aeromonas_bestiarum_S25_bc25__testmultiplegenomes.RAST.CDS.4176, Aeromonas_bestiarum_S25_bc25__testmultiplegenomes.RAST.CDS.2739